One subsystem of EMBL GEMs Treponema primitia ZAS 2, a genome-scale metabolic model of Treponema primitia ZAS 2: 13 reactions and 16 genes.
The model file names no subsystems; reactions are grouped by the subsystem or pathway that their identifiers have in BiGG, VMH, KEGG or MetaCyc, so a group may be only a fragment of its pathway.

1. Alanyl aminopeptidase (cys-gly), EC 3.4.13.18
   Cys-Gly + H2O -> L-Cysteine + Glycine  (cytosol)
   Genes: WP_015706303.1 or WP_015707439.1

2. Cysteine synthase  Thiosulfate, EC 2.5.1.47, 2.5.1.49, 4.2.99.8
   O-Acetyl-L-serine + Reduced thioredoxin + Thiosulfate <-> Acetate + L-Cysteine + H+ + Sulfite + Oxidized thioredoxin  (cytosol)
   Genes: WP_015706580.1

3. Cysteine Desulfhydrase, EC 4.4.1.8
   L-Cysteine + H2O -> Hydrogen sulfide + Ammonium + Pyruvate  (cytosol)
   Genes: WP_015708848.1 or WP_015709397.1

4. Cysteine synthase, EC 2.5.1.65
   O-Acetyl-L-serine + Hydrogen sulfide -> Acetate + L-Cysteine + H+  (cytosol)
   Genes: WP_015706580.1 or WP_015706614.1 or WP_041611305.1

5. Cysteine desulfurase
   L-Cysteine -> L-Alanine + Sulfur  (cytosol)
   Genes: WP_015707439.1

6. Cysteine synthase, EC 2.5.1.47, 2.5.1.65
   O-Acetyl-L-serine + Hydrogen sulfide -> Acetate + L-Cysteine  (cytosol)
   Genes: WP_015706580.1

7. Sulfate adenyltransferase, EC 2.7.7.4
   ATP + GTP + H2O + Sulfate -> Adenosine 5'-phosphosulfate + GDP + Phosphate + Diphosphate  (cytosol)
   Genes: WP_015708630.1 or (WP_015706233.1 and WP_041611302.1)

8. Adenylyl-sulfate kinase, EC 2.7.1.25
   Adenosine 5'-phosphosulfate + ATP -> ADP + H+ + 3'-Phosphoadenylyl sulfate  (cytosol)
   Genes: WP_015709139.1

9. Phosphoadenylyl-sulfate reductase (thioredoxin), EC 1.8.4.8
   3'-Phosphoadenylyl sulfate + Reduced thioredoxin -> 2 H+ + Adenosine 3',5'-bisphosphate + Sulfite + Oxidized thioredoxin  (cytosol)
   Genes: WP_015706786.1

10. 3',5'-bisphosphate nucleotidase, EC 3.1.3.7
   H2O + Adenosine 3',5'-bisphosphate -> AMP + Phosphate  (cytosol)
   Genes: WP_015707434.1

11. Serine O-acetyltransferase, EC 2.3.1.30
   Acetyl-CoA + L-Serine <-> O-Acetyl-L-serine + CoA  (cytosol)
   Genes: WP_015706608.1 or WP_015706702.1

12. O-acetyl-L-serine sulfhydrylase, EC 2.5.1.47
   O-Acetyl-L-serine + Thiosulfate -> Acetate + S-Sulfo-L-cysteine  (cytosol)
   Genes: WP_015706580.1 or WP_015706614.1 or WP_015707657.1 or WP_015709397.1

13. S-sulfo-L-cysteine sulfite lyase
   2 Reduced glutathione + S-Sulfo-L-cysteine -> L-Cysteine + Oxidized glutathione + H+ + Sulfite  (cytosol)

Genes: WP_015709139.1, WP_015706580.1, WP_015706303.1, WP_015707439.1, WP_015707434.1, WP_015708848.1, WP_015709397.1, WP_015706614.1, WP_041611305.1, WP_015706786.1, WP_015708630.1, WP_015706233.1, WP_041611302.1, WP_015706608.1, WP_015706702.1, WP_015707657.1

Subsystem: Cysteine Metabolism